Pathway: Polyketide sugar unit biosynthesis - Denitratisoma oestradiolicum
KEGG pathway doe00523
Organism: Denitratisoma oestradiolicum (Prokaryotes > Bacteria > Betaproteobacteria > Denitratisoma)
Genes are placed on KEGG's reference pathway by orthology. The organism may not use every step.
Class: Metabolism > Metabolism of terpenoids and polyketides

dTDP-L-Rha biosynthesis, Glc-1P => dTDP-L-Rha (module M00793, complete in this genome):
1. D-Glucose 1-phosphate => dTDP-glucose. dTTP + D-Glucose 1-phosphate <=> Diphosphate + dTDP-glucose (R02328, EC 2.7.7.24). Catalysed by glucose-1-phosphate thymidylyltransferase: rmlA (DENOEST_0711).
2. dTDP-glucose => dTDP-4-oxo-6-deoxy-D-glucose. dTDP-glucose <=> dTDP-4-oxo-6-deoxy-D-glucose + H2O (R06513, EC 4.2.1.46). Catalysed by dTDP-glucose 4,6-dehydratase: rmlB (DENOEST_0710).
3. dTDP-4-oxo-6-deoxy-D-glucose <=> dTDP-4-dehydro-beta-L-rhamnose (R06514, EC 5.1.3.13). Catalysed by dTDP-4-dehydrorhamnose 3,5-epimerase: rmlC (DENOEST_0712), rfbC (DENOEST_3343).
4. dTDP-4-dehydro-beta-L-rhamnose => dTDP-L-rhamnose. dTDP-L-rhamnose + NADP+ <=> dTDP-4-dehydro-beta-L-rhamnose + NADPH + H+ (R02777, EC 1.1.1.133). Catalysed by dTDP-4-dehydrorhamnose reductase: rmlD (DENOEST_0713).

Modules complete in this genome:
* dTDP-L-Rha biosynthesis, Glc-1P => dTDP-L-Rha (M00793)
